Regulon: ORGLA07G0069100 targets (part 8 of 10)
Species: Oryza glaberrima
Database: PlantRegMap

Genes with the motif in their promoter, continued:
ORGLA03G0139800, ORGLA03G0139900, ORGLA03G0140900, ORGLA03G0141300, ORGLA03G0141400, ORGLA03G0142000, ORGLA03G0142100, ORGLA03G0142200, ORGLA03G0142800, ORGLA03G0143700, ORGLA03G0144400, ORGLA03G0144700, ORGLA03G0145100, ORGLA03G0145600, ORGLA03G0146300, ORGLA03G0148200, ORGLA03G0148500, ORGLA03G0148600, ORGLA03G0148800, ORGLA03G0149200, ORGLA03G0149700, ORGLA03G0150300, ORGLA03G0150500, ORGLA03G0151500, ORGLA03G0152100,
ORGLA03G0154200, ORGLA03G0155100, ORGLA03G0155200, ORGLA03G0156200, ORGLA03G0156900, ORGLA03G0157400, ORGLA03G0158900, ORGLA03G0159400, ORGLA03G0159500, ORGLA03G0160200, ORGLA03G0160600, ORGLA03G0160800, ORGLA03G0160900, ORGLA03G0161500, ORGLA03G0161600, ORGLA03G0161900, ORGLA03G0162100, ORGLA03G0162300, ORGLA03G0162500, ORGLA03G0162700, ORGLA03G0163000, ORGLA03G0163100, ORGLA03G0163200, ORGLA03G0164700, ORGLA03G0164800,
ORGLA03G0165300, ORGLA03G0165500, ORGLA03G0165600, ORGLA03G0165700, ORGLA03G0165800, ORGLA03G0166400, ORGLA03G0166500, ORGLA03G0166800, ORGLA03G0167200, ORGLA03G0167300, ORGLA03G0167500, ORGLA03G0167800, ORGLA03G0167900, ORGLA03G0168000, ORGLA03G0168900, ORGLA03G0169100, ORGLA03G0169200, ORGLA03G0170400, ORGLA03G0170600, ORGLA03G0171100, ORGLA03G0171400, ORGLA03G0171600, ORGLA03G0171900, ORGLA03G0172700, ORGLA03G0172800,
ORGLA03G0173100, ORGLA03G0173200, ORGLA03G0174200, ORGLA03G0175500, ORGLA03G0176200, ORGLA03G0177000, ORGLA03G0178000, ORGLA03G0179000, ORGLA03G0179300, ORGLA03G0179900, ORGLA03G0180800, ORGLA03G0180900, ORGLA03G0181200, ORGLA03G0181700, ORGLA03G0181900, ORGLA03G0182700, ORGLA03G0182800, ORGLA03G0183500, ORGLA03G0184100, ORGLA03G0184300, ORGLA03G0184800, ORGLA03G0185100, ORGLA03G0185400, ORGLA03G0185500, ORGLA03G0187000,
ORGLA03G0187900, ORGLA03G0188500, ORGLA03G0188600, ORGLA03G0190800, ORGLA03G0191400, ORGLA03G0191600, ORGLA03G0191900, ORGLA03G0192100, ORGLA03G0192500, ORGLA03G0192900, ORGLA03G0193200, ORGLA03G0193500, ORGLA03G0194500, ORGLA03G0195600, ORGLA03G0196000, ORGLA03G0196200, ORGLA03G0196500, ORGLA03G0197000, ORGLA03G0197300, ORGLA03G0197600, ORGLA03G0197800, ORGLA03G0198000, ORGLA03G0198500, ORGLA03G0198900, ORGLA03G0199400,
ORGLA03G0200400, ORGLA03G0200600, ORGLA03G0200800, ORGLA03G0201300, ORGLA03G0202200, ORGLA03G0202600, ORGLA03G0202900, ORGLA03G0203200, ORGLA03G0203800, ORGLA03G0204500, ORGLA03G0205200, ORGLA03G0206200, ORGLA03G0207000, ORGLA03G0207100, ORGLA03G0207200, ORGLA03G0207300, ORGLA03G0207400, ORGLA03G0207600, ORGLA03G0207800, ORGLA03G0207900, ORGLA03G0208400, ORGLA03G0208500, ORGLA03G0209900, ORGLA03G0210600, ORGLA03G0211800,
ORGLA03G0212600, ORGLA03G0214700, ORGLA03G0215600, ORGLA03G0216300, ORGLA03G0217000, ORGLA03G0217900, ORGLA03G0218400, ORGLA03G0219000, ORGLA03G0219100, ORGLA03G0219300, ORGLA03G0219400, ORGLA03G0220900, ORGLA03G0221400, ORGLA03G0222300, ORGLA03G0222700, ORGLA03G0222800, ORGLA03G0223500, ORGLA03G0224000, ORGLA03G0224800, ORGLA03G0226600, ORGLA03G0227300, ORGLA03G0227700, ORGLA03G0228000, ORGLA03G0228700, ORGLA03G0230600,
ORGLA03G0230700, ORGLA03G0230800, ORGLA03G0233700, ORGLA03G0233800, ORGLA03G0234600, ORGLA03G0235400, ORGLA03G0237300, ORGLA03G0237700, ORGLA03G0238900, ORGLA03G0239400, ORGLA03G0239500, ORGLA03G0240100, ORGLA03G0240300, ORGLA03G0240500, ORGLA03G0240700, ORGLA03G0241300, ORGLA03G0241800, ORGLA03G0241900, ORGLA03G0243900, ORGLA03G0244100, ORGLA03G0244700, ORGLA03G0244800, ORGLA03G0245800, ORGLA03G0246700, ORGLA03G0246900,
ORGLA03G0247200, ORGLA03G0247300, ORGLA03G0247900, ORGLA03G0248100, ORGLA03G0248300, ORGLA03G0249700, ORGLA03G0250000, ORGLA03G0250100, ORGLA03G0251100, ORGLA03G0251200, ORGLA03G0252100, ORGLA03G0252500, ORGLA03G0252600, ORGLA03G0252900, ORGLA03G0253000, ORGLA03G0253200, ORGLA03G0253400, ORGLA03G0253800, ORGLA03G0254100, ORGLA03G0255500, ORGLA03G0256300, ORGLA03G0257000, ORGLA03G0257400, ORGLA03G0257600, ORGLA03G0258400,
ORGLA03G0258700, ORGLA03G0259100, ORGLA03G0259200, ORGLA03G0259600, ORGLA03G0260100, ORGLA03G0261100, ORGLA03G0261900, ORGLA03G0262100, ORGLA03G0262500, ORGLA03G0264000, ORGLA03G0264500, ORGLA03G0264600, ORGLA03G0264800, ORGLA03G0265200, ORGLA03G0265300, ORGLA03G0267400, ORGLA03G0267800, ORGLA03G0268400, ORGLA03G0269000, ORGLA03G0269500, ORGLA03G0270400, ORGLA03G0270500, ORGLA03G0270700, ORGLA03G0271000, ORGLA03G0271600,
ORGLA03G0272000, ORGLA03G0272300, ORGLA03G0272400, ORGLA03G0272700, ORGLA03G0273900, ORGLA03G0274000, ORGLA03G0274100, ORGLA03G0274300, ORGLA03G0276100, ORGLA03G0276500, ORGLA03G0276900, ORGLA03G0277300, ORGLA03G0278900, ORGLA03G0279000, ORGLA03G0279400, ORGLA03G0281800, ORGLA03G0282500, ORGLA03G0282800, ORGLA03G0283100, ORGLA03G0283900, ORGLA03G0284800, ORGLA03G0285200, ORGLA03G0286200, ORGLA03G0288100, ORGLA03G0288200,
ORGLA03G0288600, ORGLA03G0290100, ORGLA03G0290600, ORGLA03G0291200, ORGLA03G0291600, ORGLA03G0292200, ORGLA03G0292900, ORGLA03G0293900, ORGLA03G0295000, ORGLA03G0295700, ORGLA03G0296200, ORGLA03G0296400, ORGLA03G0296500, ORGLA03G0297000, ORGLA03G0297500, ORGLA03G0298100, ORGLA03G0299600, ORGLA03G0300400, ORGLA03G0300500, ORGLA03G0301500, ORGLA03G0302200, ORGLA03G0302600, ORGLA03G0303400, ORGLA03G0303500, ORGLA03G0303700,
ORGLA03G0303900, ORGLA03G0304600, ORGLA03G0305200, ORGLA03G0306600, ORGLA03G0306900, ORGLA03G0307000, ORGLA03G0307100, ORGLA03G0307300, ORGLA03G0307400, ORGLA03G0307600, ORGLA03G0307700, ORGLA03G0307900, ORGLA03G0308200, ORGLA03G0308300, ORGLA03G0308800, ORGLA03G0309100, ORGLA03G0309400, ORGLA03G0310000, ORGLA03G0310100, ORGLA03G0310500, ORGLA03G0310800, ORGLA03G0311300, ORGLA03G0311500, ORGLA03G0311900, ORGLA03G0312100,
ORGLA03G0312200, ORGLA03G0312700, ORGLA03G0313300, ORGLA03G0313600, ORGLA03G0314100, ORGLA03G0315200, ORGLA03G0315300, ORGLA03G0315700, ORGLA03G0315800, ORGLA03G0315900, ORGLA03G0317000, ORGLA03G0317300, ORGLA03G0317400, ORGLA03G0318000, ORGLA03G0318600, ORGLA03G0319500, ORGLA03G0319600, ORGLA03G0320000, ORGLA03G0320400, ORGLA03G0320800, ORGLA03G0321000, ORGLA03G0321200, ORGLA03G0323100, ORGLA03G0323500, ORGLA03G0324100,
ORGLA03G0324700, ORGLA03G0324800, ORGLA03G0327200, ORGLA03G0327300, ORGLA03G0328000, ORGLA03G0329100, ORGLA03G0329500, ORGLA03G0331400, ORGLA03G0332000, ORGLA03G0332100, ORGLA03G0333400, ORGLA03G0334600, ORGLA03G0334900, ORGLA03G0335100, ORGLA03G0335900, ORGLA03G0336000, ORGLA03G0336300, ORGLA03G0337100, ORGLA03G0337200, ORGLA03G0338600, ORGLA03G0339100, ORGLA03G0339300, ORGLA03G0339700, ORGLA03G0340500, ORGLA03G0341300,
ORGLA03G0342500, ORGLA03G0342700, ORGLA03G0342900, ORGLA03G0343000, ORGLA03G0343500, ORGLA03G0344300, ORGLA03G0344500, ORGLA03G0345100, ORGLA03G0345700, ORGLA03G0346000, ORGLA03G0346200, ORGLA03G0346500, ORGLA03G0346700, ORGLA03G0346800, ORGLA03G0346900, ORGLA03G0347000, ORGLA03G0347500, ORGLA03G0347600, ORGLA03G0347700, ORGLA03G0348100, ORGLA03G0348200, ORGLA03G0350100, ORGLA03G0350200, ORGLA03G0350700, ORGLA03G0351200,
ORGLA03G0351500, ORGLA03G0351800, ORGLA03G0352400, ORGLA03G0353800, ORGLA03G0354200, ORGLA03G0354500, ORGLA03G0354700, ORGLA03G0355500, ORGLA03G0356400, ORGLA03G0356600, ORGLA03G0357300, ORGLA03G0358400, ORGLA03G0359500, ORGLA03G0359700, ORGLA03G0359800, ORGLA03G0360000, ORGLA03G0360700, ORGLA03G0361100, ORGLA03G0361800, ORGLA03G0362000, ORGLA03G0363100, ORGLA03G0363400, ORGLA03G0364200, ORGLA03G0364400, ORGLA03G0364700,
ORGLA03G0366100, ORGLA03G0367100, ORGLA03G0367800, ORGLA03G0367900, ORGLA03G0368200, ORGLA03G0368700, ORGLA03G0369100, ORGLA03G0369800, ORGLA03G0370200, ORGLA03G0370500, ORGLA03G0371900, ORGLA03G0372500, ORGLA03G0372700, ORGLA03G0372800, ORGLA03G0373100, ORGLA03G0374000, ORGLA03G0374100, ORGLA03G0375200, ORGLA03G0376500, ORGLA03G0377000, ORGLA03G0378300, ORGLA03G0378400, ORGLA03G0378700, ORGLA03G0378800, ORGLA03G0379200,
ORGLA03G0379500, ORGLA03G0379700, ORGLA03G0381000, ORGLA03G0381400, ORGLA03G0381600, ORGLA03G0383200, ORGLA03G0383400, ORGLA03G0383500, ORGLA03G0383800, ORGLA03G0384000, ORGLA03G0384400, ORGLA03G0384600, ORGLA03G0384700, ORGLA03G0384800, ORGLA03G0384900, ORGLA03G0385600, ORGLA03G0385800, ORGLA03G0386300, ORGLA03G0386800, ORGLA03G0387000, ORGLA03G0387500, ORGLA03G0388000, ORGLA03G0388100, ORGLA03G0388200, ORGLA03G0388500,
ORGLA03G0388600, ORGLA03G0389100, ORGLA03G0389300, ORGLA03G0390200, ORGLA03G0391700, ORGLA03G0391900, ORGLA03G0392400, ORGLA03G0392600, ORGLA03G0393200, ORGLA03G0395300, ORGLA03G0395500, ORGLA03G0396200, ORGLA03G0396500, ORGLA03G0399400, ORGLA03G0399600, ORGLA03G0400200, ORGLA03G0400300, ORGLA03G0401100, ORGLA03G0401300, ORGLA03G0401400, ORGLA03G0401600, ORGLA03G0402900, ORGLA03G0403800, ORGLA03G0404200, ORGLA03G0405000,
ORGLA03G0405900, ORGLA03G0407400, ORGLA03G0407700, ORGLA03G0407800, ORGLA03G0408200, ORGLA03G0408700, ORGLA03G0409000, ORGLA03G0410700, ORGLA03G0411200, ORGLA03G0411400, ORGLA03G0411700, ORGLA03G0411800, ORGLA03G0412400, ORGLA03G0414000, ORGLA03G0414400, ORGLA03G0415700, ORGLA03G0416200, ORGLA03G0416300, ORGLA03G0416800, ORGLA03G0417200, ORGLA04G0000900, ORGLA04G0001000, ORGLA04G0001800, ORGLA04G0001900, ORGLA04G0002000,
ORGLA04G0002400, ORGLA04G0002500, ORGLA04G0002600, ORGLA04G0002700, ORGLA04G0002900, ORGLA04G0003100, ORGLA04G0003300, ORGLA04G0003500, ORGLA04G0003800, ORGLA04G0004000, ORGLA04G0004300, ORGLA04G0004900, ORGLA04G0005200, ORGLA04G0006000, ORGLA04G0006200, ORGLA04G0006500, ORGLA04G0007600, ORGLA04G0007700, ORGLA04G0008300, ORGLA04G0008500, ORGLA04G0008900, ORGLA04G0009000, ORGLA04G0009500, ORGLA04G0010200, ORGLA04G0010500,
ORGLA04G0010900, ORGLA04G0011300, ORGLA04G0011800, ORGLA04G0012500, ORGLA04G0012900, ORGLA04G0013000, ORGLA04G0014600, ORGLA04G0015300, ORGLA04G0016400, ORGLA04G0017700, ORGLA04G0018900, ORGLA04G0019800, ORGLA04G0021200, ORGLA04G0021600, ORGLA04G0022100, ORGLA04G0022400, ORGLA04G0022500, ORGLA04G0023000, ORGLA04G0023300, ORGLA04G0024100, ORGLA04G0024200, ORGLA04G0025500, ORGLA04G0025600, ORGLA04G0025900, ORGLA04G0026000,
ORGLA04G0026400, ORGLA04G0027000, ORGLA04G0028700, ORGLA04G0031500, ORGLA04G0031600, ORGLA04G0031900, ORGLA04G0032900, ORGLA04G0033000, ORGLA04G0034400, ORGLA04G0035500, ORGLA04G0035700, ORGLA04G0037200, ORGLA04G0037400, ORGLA04G0037500, ORGLA04G0038000, ORGLA04G0038900, ORGLA04G0039500, ORGLA04G0039600, ORGLA04G0040400, ORGLA04G0043500, ORGLA04G0044400, ORGLA04G0044600, ORGLA04G0045100, ORGLA04G0045300, ORGLA04G0046100,
ORGLA04G0046700, ORGLA04G0047500, ORGLA04G0047800, ORGLA04G0048200, ORGLA04G0049400, ORGLA04G0050800, ORGLA04G0050900, ORGLA04G0052100, ORGLA04G0052200, ORGLA04G0052300, ORGLA04G0053400, ORGLA04G0054000, ORGLA04G0054300, ORGLA04G0054900, ORGLA04G0055200, ORGLA04G0056200, ORGLA04G0056800, ORGLA04G0057600, ORGLA04G0057700, ORGLA04G0057800, ORGLA04G0058100, ORGLA04G0058700, ORGLA04G0058900, ORGLA04G0059600, ORGLA04G0059700,
ORGLA04G0060100, ORGLA04G0060400, ORGLA04G0060500, ORGLA04G0061200, ORGLA04G0062600, ORGLA04G0062900, ORGLA04G0064200, ORGLA04G0064700, ORGLA04G0065000, ORGLA04G0066400, ORGLA04G0067000, ORGLA04G0067700, ORGLA04G0067800, ORGLA04G0068400, ORGLA04G0068700, ORGLA04G0068800, ORGLA04G0068900, ORGLA04G0069200, ORGLA04G0069800, ORGLA04G0070000, ORGLA04G0070700, ORGLA04G0070900, ORGLA04G0071300, ORGLA04G0071500, ORGLA04G0071800,
ORGLA04G0072200, ORGLA04G0073100, ORGLA04G0073500, ORGLA04G0073700, ORGLA04G0074000, ORGLA04G0074500, ORGLA04G0074800, ORGLA04G0075100, ORGLA04G0075300, ORGLA04G0075400, ORGLA04G0075500, ORGLA04G0075600, ORGLA04G0075700, ORGLA04G0076200, ORGLA04G0076400, ORGLA04G0076600, ORGLA04G0077600, ORGLA04G0078100, ORGLA04G0078300, ORGLA04G0079000, ORGLA04G0079100, ORGLA04G0079300, ORGLA04G0079400, ORGLA04G0079900, ORGLA04G0080200,
ORGLA04G0080800, ORGLA04G0080900, ORGLA04G0081300, ORGLA04G0081400, ORGLA04G0081800, ORGLA04G0082100, ORGLA04G0082200, ORGLA04G0083000, ORGLA04G0083900, ORGLA04G0084600, ORGLA04G0084900, ORGLA04G0086400, ORGLA04G0086600, ORGLA04G0087000, ORGLA04G0087100, ORGLA04G0087200, ORGLA04G0087400, ORGLA04G0088400, ORGLA04G0089800, ORGLA04G0089900, ORGLA04G0090100, ORGLA04G0090900, ORGLA04G0091600, ORGLA04G0091700, ORGLA04G0092000,
ORGLA04G0092700, ORGLA04G0093300, ORGLA04G0095400, ORGLA04G0096300, ORGLA04G0097000, ORGLA04G0097200, ORGLA04G0097900, ORGLA04G0098100, ORGLA04G0098200, ORGLA04G0098400, ORGLA04G0099300, ORGLA04G0099400, ORGLA04G0099500, ORGLA04G0099800, ORGLA04G0100000, ORGLA04G0100100, ORGLA04G0100200, ORGLA04G0100300, ORGLA04G0100400, ORGLA04G0100900, ORGLA04G0101500, ORGLA04G0103600, ORGLA04G0103700, ORGLA04G0104400, ORGLA04G0104800,
ORGLA04G0105300, ORGLA04G0105400, ORGLA04G0105700, ORGLA04G0106000, ORGLA04G0106900, ORGLA04G0108500, ORGLA04G0109000, ORGLA04G0109700, ORGLA04G0112300, ORGLA04G0112400, ORGLA04G0112900, ORGLA04G0113000, ORGLA04G0113400, ORGLA04G0113500, ORGLA04G0114000, ORGLA04G0114100, ORGLA04G0114300, ORGLA04G0115100, ORGLA04G0115500, ORGLA04G0116400, ORGLA04G0116500, ORGLA04G0116700, ORGLA04G0117600, ORGLA04G0117700, ORGLA04G0117800,
ORGLA04G0118100, ORGLA04G0119400, ORGLA04G0120500, ORGLA04G0121800, ORGLA04G0122100, ORGLA04G0122800, ORGLA04G0123000, ORGLA04G0123400, ORGLA04G0123900, ORGLA04G0124400, ORGLA04G0124800, ORGLA04G0125300, ORGLA04G0125400, ORGLA04G0126300, ORGLA04G0127100, ORGLA04G0127900, ORGLA04G0128000, ORGLA04G0128300, ORGLA04G0128500, ORGLA04G0128700, ORGLA04G0128800, ORGLA04G0129000, ORGLA04G0129100, ORGLA04G0129600, ORGLA04G0130000,
ORGLA04G0130700, ORGLA04G0131000, ORGLA04G0131800, ORGLA04G0133700, ORGLA04G0134200, ORGLA04G0134300, ORGLA04G0134800, ORGLA04G0135300, ORGLA04G0135400, ORGLA04G0136400, ORGLA04G0136500, ORGLA04G0137000, ORGLA04G0137700, ORGLA04G0138000, ORGLA04G0138900, ORGLA04G0139800, ORGLA04G0140200, ORGLA04G0140600, ORGLA04G0140700, ORGLA04G0141000, ORGLA04G0141900, ORGLA04G0142500, ORGLA04G0142900, ORGLA04G0143300, ORGLA04G0144300,
ORGLA04G0145500, ORGLA04G0145900, ORGLA04G0146900, ORGLA04G0147900, ORGLA04G0148500, ORGLA04G0148600, ORGLA04G0148800, ORGLA04G0148900, ORGLA04G0149200, ORGLA04G0149300, ORGLA04G0150200, ORGLA04G0150700, ORGLA04G0151000, ORGLA04G0152300, ORGLA04G0154000, ORGLA04G0154400, ORGLA04G0155200, ORGLA04G0155400, ORGLA04G0155900, ORGLA04G0156200, ORGLA04G0156400, ORGLA04G0156600, ORGLA04G0156700, ORGLA04G0158300, ORGLA04G0158500,
ORGLA04G0159200, ORGLA04G0159900, ORGLA04G0160900, ORGLA04G0161000, ORGLA04G0161500, ORGLA04G0161700, ORGLA04G0162700, ORGLA04G0163000, ORGLA04G0163100, ORGLA04G0163400, ORGLA04G0164900, ORGLA04G0165800, ORGLA04G0166100, ORGLA04G0166400, ORGLA04G0167300, ORGLA04G0168400, ORGLA04G0169800, ORGLA04G0169900, ORGLA04G0170200, ORGLA04G0170400, ORGLA04G0172700, ORGLA04G0172800, ORGLA04G0173000, ORGLA04G0173200, ORGLA04G0173700,
ORGLA04G0173800, ORGLA04G0175100, ORGLA04G0175300, ORGLA04G0175700, ORGLA04G0176100, ORGLA04G0177100, ORGLA04G0177600, ORGLA04G0178400, ORGLA04G0178600, ORGLA04G0178900, ORGLA04G0179000, ORGLA04G0181400, ORGLA04G0182700, ORGLA04G0182900, ORGLA04G0183100, ORGLA04G0184500, ORGLA04G0184800, ORGLA04G0185600, ORGLA04G0186400, ORGLA04G0186600, ORGLA04G0188300, ORGLA04G0189300, ORGLA04G0189500, ORGLA04G0189700, ORGLA04G0190200,
ORGLA04G0190400, ORGLA04G0190500, ORGLA04G0190800, ORGLA04G0191300, ORGLA04G0191800, ORGLA04G0193300, ORGLA04G0193400, ORGLA04G0194500, ORGLA04G0195600, ORGLA04G0195700, ORGLA04G0196000, ORGLA04G0196100, ORGLA04G0196200, ORGLA04G0196300, ORGLA04G0197200, ORGLA04G0197300, ORGLA04G0197400, ORGLA04G0197800, ORGLA04G0198900, ORGLA04G0199300, ORGLA04G0199900, ORGLA04G0200300, ORGLA04G0200700, ORGLA04G0201500, ORGLA04G0202000,
ORGLA04G0203300, ORGLA04G0204300, ORGLA04G0205400, ORGLA04G0205700, ORGLA04G0206600, ORGLA04G0207200, ORGLA04G0207300, ORGLA04G0208400, ORGLA04G0210300, ORGLA04G0210900, ORGLA04G0211100, ORGLA04G0211400, ORGLA04G0211900, ORGLA04G0212200, ORGLA04G0212300, ORGLA04G0212900, ORGLA04G0213200, ORGLA04G0214800, ORGLA04G0215300, ORGLA04G0216700, ORGLA04G0217100, ORGLA04G0217900, ORGLA04G0218200, ORGLA04G0218900, ORGLA04G0219100,
ORGLA04G0219300, ORGLA04G0219500, ORGLA04G0219800, ORGLA04G0221500, ORGLA04G0222400, ORGLA04G0222700, ORGLA04G0223800, ORGLA04G0223900, ORGLA04G0224600, ORGLA04G0226400, ORGLA04G0226500, ORGLA04G0226800, ORGLA04G0226900, ORGLA04G0227800, ORGLA04G0228800, ORGLA04G0229100, ORGLA04G0229200, ORGLA04G0229900, ORGLA04G0232300, ORGLA04G0232400, ORGLA04G0232500, ORGLA04G0233700, ORGLA04G0234100, ORGLA04G0234200, ORGLA04G0235600,
ORGLA04G0236000, ORGLA04G0236100, ORGLA04G0236200, ORGLA04G0237200, ORGLA04G0237800, ORGLA04G0238300, ORGLA04G0238700, ORGLA04G0239900, ORGLA04G0240000, ORGLA04G0240400, ORGLA04G0240900, ORGLA04G0242700, ORGLA04G0243200, ORGLA04G0244900, ORGLA04G0245100, ORGLA04G0245200, ORGLA04G0245500, ORGLA04G0246200, ORGLA04G0246600, ORGLA04G0246800, ORGLA04G0247000, ORGLA04G0247500, ORGLA04G0247600, ORGLA04G0247700, ORGLA04G0249000,
ORGLA04G0249100, ORGLA04G0249400, ORGLA04G0249700, ORGLA04G0250300, ORGLA04G0250800, ORGLA04G0251400, ORGLA04G0252200, ORGLA04G0253200, ORGLA04G0253700, ORGLA04G0254100, ORGLA04G0254400, ORGLA04G0254700, ORGLA04G0255200, ORGLA04G0255500, ORGLA04G0255800, ORGLA04G0256200, ORGLA04G0256500, ORGLA04G0257200, ORGLA04G0257700, ORGLA04G0258500, ORGLA04G0258700, ORGLA04G0259300, ORGLA04G0259600, ORGLA04G0259700, ORGLA04G0260000,
ORGLA04G0260800, ORGLA04G0260900, ORGLA04G0261700, ORGLA04G0261900, ORGLA04G0262100, ORGLA04G0262200, ORGLA04G0262300, ORGLA04G0262600, ORGLA04G0263200, ORGLA04G0263400, ORGLA04G0263800, ORGLA04G0264300, ORGLA04G0265400, ORGLA04G0265900, ORGLA04G0266100, ORGLA04G0266200, ORGLA04G0266300, ORGLA04G0266600, ORGLA04G0266900, ORGLA04G0268600, ORGLA04G0268700, ORGLA04G0268900, ORGLA04G0269200, ORGLA04G0270000, ORGLA04G0270700,
ORGLA04G0270800, ORGLA04G0271000, ORGLA04G0271700, ORGLA04G0271800, ORGLA04G0272000, ORGLA04G0272500, ORGLA04G0273100, ORGLA04G0273500, ORGLA04G0275700, ORGLA04G0276600, ORGLA04G0277100, ORGLA04G0277300, ORGLA04G0277400, ORGLA04G0281900, ORGLA05G0000400, ORGLA05G0000500, ORGLA05G0000800, ORGLA05G0001400, ORGLA05G0001600, ORGLA05G0001700, ORGLA05G0001800, ORGLA05G0002000, ORGLA05G0002300, ORGLA05G0002400, ORGLA05G0003300,
ORGLA05G0003500, ORGLA05G0003600, ORGLA05G0004000, ORGLA05G0004300, ORGLA05G0004600, ORGLA05G0004800, ORGLA05G0005100, ORGLA05G0005300, ORGLA05G0005800, ORGLA05G0006600, ORGLA05G0007500, ORGLA05G0008700, ORGLA05G0008800, ORGLA05G0009500, ORGLA05G0010200, ORGLA05G0010300, ORGLA05G0010800, ORGLA05G0011300, ORGLA05G0011800, ORGLA05G0012100, ORGLA05G0013200, ORGLA05G0013300, ORGLA05G0013400, ORGLA05G0013500, ORGLA05G0013600,
ORGLA05G0014100, ORGLA05G0014200, ORGLA05G0014800, ORGLA05G0015600, ORGLA05G0016400, ORGLA05G0016900, ORGLA05G0017000, ORGLA05G0017700, ORGLA05G0017900, ORGLA05G0018100, ORGLA05G0018300, ORGLA05G0018600, ORGLA05G0018800, ORGLA05G0019000, ORGLA05G0019600, ORGLA05G0019700, ORGLA05G0019800, ORGLA05G0020500, ORGLA05G0020900, ORGLA05G0021600, ORGLA05G0022700, ORGLA05G0023000, ORGLA05G0023200, ORGLA05G0023900, ORGLA05G0024400,
ORGLA05G0024900, ORGLA05G0026200, ORGLA05G0026400, ORGLA05G0026500, ORGLA05G0026800, ORGLA05G0027600, ORGLA05G0027700, ORGLA05G0029000, ORGLA05G0029300, ORGLA05G0029400, ORGLA05G0029900, ORGLA05G0031000, ORGLA05G0031400, ORGLA05G0031600, ORGLA05G0032200, ORGLA05G0032600, ORGLA05G0033000, ORGLA05G0033300, ORGLA05G0034300, ORGLA05G0034800, ORGLA05G0035100, ORGLA05G0035300, ORGLA05G0035500, ORGLA05G0035600, ORGLA05G0036100,
ORGLA05G0036200, ORGLA05G0036400, ORGLA05G0036600, ORGLA05G0036800, ORGLA05G0037400, ORGLA05G0037700, ORGLA05G0038100, ORGLA05G0038200, ORGLA05G0038300, ORGLA05G0038700, ORGLA05G0039000, ORGLA05G0039100, ORGLA05G0039900, ORGLA05G0040500, ORGLA05G0041700, ORGLA05G0041900, ORGLA05G0042200, ORGLA05G0042900, ORGLA05G0043200, ORGLA05G0043900, ORGLA05G0044000, ORGLA05G0044100, ORGLA05G0044300, ORGLA05G0044800, ORGLA05G0044900,
ORGLA05G0045000, ORGLA05G0045300, ORGLA05G0046300, ORGLA05G0046400, ORGLA05G0046500, ORGLA05G0046900, ORGLA05G0047900, ORGLA05G0049200, ORGLA05G0050500, ORGLA05G0050600, ORGLA05G0050700, ORGLA05G0051200, ORGLA05G0051600, ORGLA05G0052000, ORGLA05G0052300, ORGLA05G0052400, ORGLA05G0052900, ORGLA05G0054100, ORGLA05G0054300, ORGLA05G0054700, ORGLA05G0055200, ORGLA05G0055400, ORGLA05G0056700, ORGLA05G0056900, ORGLA05G0057200,
ORGLA05G0057600, ORGLA05G0059400, ORGLA05G0059700, ORGLA05G0060100, ORGLA05G0060200, ORGLA05G0060500, ORGLA05G0060600, ORGLA05G0060700, ORGLA05G0061600, ORGLA05G0061900, ORGLA05G0064200, ORGLA05G0064400, ORGLA05G0065000, ORGLA05G0066300, ORGLA05G0066400, ORGLA05G0066800, ORGLA05G0066900, ORGLA05G0067700, ORGLA05G0067800, ORGLA05G0068000, ORGLA05G0069200, ORGLA05G0069300, ORGLA05G0069400, ORGLA05G0070000, ORGLA05G0070200,
ORGLA05G0071100, ORGLA05G0071400, ORGLA05G0071700, ORGLA05G0072100, ORGLA05G0072200, ORGLA05G0072400, ORGLA05G0072500, ORGLA05G0072700, ORGLA05G0072800, ORGLA05G0073200, ORGLA05G0073400, ORGLA05G0073800, ORGLA05G0074200, ORGLA05G0074700, ORGLA05G0075000, ORGLA05G0075400, ORGLA05G0075600, ORGLA05G0075900, ORGLA05G0076500, ORGLA05G0077200, ORGLA05G0077400, ORGLA05G0077700, ORGLA05G0077800, ORGLA05G0078100, ORGLA05G0079000,
ORGLA05G0080000, ORGLA05G0081200, ORGLA05G0081500, ORGLA05G0081600, ORGLA05G0082000, ORGLA05G0082100, ORGLA05G0083100, ORGLA05G0083200, ORGLA05G0083400, ORGLA05G0083900, ORGLA05G0085200, ORGLA05G0085400, ORGLA05G0085600, ORGLA05G0085700, ORGLA05G0085800, ORGLA05G0086600, ORGLA05G0086900, ORGLA05G0088000, ORGLA05G0088400, ORGLA05G0089600, ORGLA05G0090600, ORGLA05G0090800, ORGLA05G0091000, ORGLA05G0091400, ORGLA05G0092800,
ORGLA05G0092900, ORGLA05G0093600, ORGLA05G0094200, ORGLA05G0094300, ORGLA05G0094400, ORGLA05G0094500, ORGLA05G0096400, ORGLA05G0096900, ORGLA05G0097600, ORGLA05G0098400, ORGLA05G0098700, ORGLA05G0099500, ORGLA05G0101700, ORGLA05G0102700, ORGLA05G0102900, ORGLA05G0103400, ORGLA05G0104000, ORGLA05G0104700, ORGLA05G0105300, ORGLA05G0106300, ORGLA05G0107200, ORGLA05G0107900, ORGLA05G0108100, ORGLA05G0108200, ORGLA05G0108300,
ORGLA05G0108500, ORGLA05G0109000, ORGLA05G0109600, ORGLA05G0109800, ORGLA05G0110400, ORGLA05G0110600, ORGLA05G0110900, ORGLA05G0111100, ORGLA05G0111700, ORGLA05G0111900, ORGLA05G0112400, ORGLA05G0113000, ORGLA05G0113100, ORGLA05G0113600, ORGLA05G0113800, ORGLA05G0114500, ORGLA05G0114600, ORGLA05G0115200, ORGLA05G0115700, ORGLA05G0116000, ORGLA05G0116300, ORGLA05G0116700, ORGLA05G0116900, ORGLA05G0117000, ORGLA05G0117100,
ORGLA05G0118500, ORGLA05G0119100, ORGLA05G0120700, ORGLA05G0120800, ORGLA05G0121100, ORGLA05G0122400, ORGLA05G0122600, ORGLA05G0123500, ORGLA05G0124400, ORGLA05G0124700, ORGLA05G0125400, ORGLA05G0125700, ORGLA05G0126500, ORGLA05G0126600, ORGLA05G0126800, ORGLA05G0127100, ORGLA05G0127500, ORGLA05G0127800, ORGLA05G0128500, ORGLA05G0128600, ORGLA05G0129200, ORGLA05G0129400, ORGLA05G0129600, ORGLA05G0130800, ORGLA05G0131400,
ORGLA05G0132100, ORGLA05G0133200, ORGLA05G0134300, ORGLA05G0134700, ORGLA05G0134800, ORGLA05G0134900, ORGLA05G0135800, ORGLA05G0136000, ORGLA05G0136700, ORGLA05G0137400, ORGLA05G0138500, ORGLA05G0138800, ORGLA05G0138900, ORGLA05G0139300, ORGLA05G0140500, ORGLA05G0140800, ORGLA05G0141700, ORGLA05G0141900, ORGLA05G0142600, ORGLA05G0142900, ORGLA05G0143000, ORGLA05G0143800, ORGLA05G0144600, ORGLA05G0144700, ORGLA05G0144800,
ORGLA05G0145400, ORGLA05G0145900, ORGLA05G0146100, ORGLA05G0146300, ORGLA05G0146700, ORGLA05G0146900, ORGLA05G0147000, ORGLA05G0147100, ORGLA05G0147300, ORGLA05G0147600, ORGLA05G0148100, ORGLA05G0148400, ORGLA05G0148500, ORGLA05G0148800, ORGLA05G0149100, ORGLA05G0149200, ORGLA05G0149600, ORGLA05G0151100, ORGLA05G0151400, ORGLA05G0152500, ORGLA05G0153700, ORGLA05G0154400, ORGLA05G0155300, ORGLA05G0156100, ORGLA05G0156400,
ORGLA05G0156500, ORGLA05G0156900, ORGLA05G0158100, ORGLA05G0158400, ORGLA05G0158800, ORGLA05G0158900, ORGLA05G0159000, ORGLA05G0159600, ORGLA05G0159800, ORGLA05G0160500, ORGLA05G0161000, ORGLA05G0162000, ORGLA05G0162600, ORGLA05G0162700, ORGLA05G0163600, ORGLA05G0163700, ORGLA05G0163800, ORGLA05G0164500, ORGLA05G0165100, ORGLA05G0165500, ORGLA05G0166000, ORGLA05G0166700, ORGLA05G0167800, ORGLA05G0167900, ORGLA05G0169200,
ORGLA05G0171700, ORGLA05G0171900, ORGLA05G0172500, ORGLA05G0173000, ORGLA05G0173100, ORGLA05G0173800, ORGLA05G0175700, ORGLA05G0176500, ORGLA05G0177000, ORGLA05G0177100, ORGLA05G0178100, ORGLA05G0178300, ORGLA05G0178900, ORGLA05G0179100, ORGLA05G0179300, ORGLA05G0180300, ORGLA05G0180900, ORGLA05G0181200, ORGLA05G0181600, ORGLA05G0183200, ORGLA05G0183400, ORGLA05G0183600, ORGLA05G0184600, ORGLA05G0185100, ORGLA05G0185300,
ORGLA05G0185400, ORGLA05G0186000, ORGLA05G0186200, ORGLA05G0186400, ORGLA05G0186700, ORGLA05G0186900, ORGLA05G0188900, ORGLA05G0189100, ORGLA05G0189600, ORGLA05G0189800, ORGLA05G0189900, ORGLA05G0190000, ORGLA05G0191900, ORGLA05G0192400, ORGLA05G0192700, ORGLA05G0193000, ORGLA05G0194500, ORGLA05G0195200, ORGLA05G0195300, ORGLA05G0196400, ORGLA05G0197100, ORGLA05G0197300, ORGLA05G0197700, ORGLA05G0198200, ORGLA05G0199200,
ORGLA05G0199700, ORGLA05G0200000, ORGLA05G0200300, ORGLA05G0201800, ORGLA05G0202100, ORGLA05G0202900, ORGLA05G0203100, ORGLA05G0203300, ORGLA05G0205000, ORGLA05G0205900, ORGLA05G0206000, ORGLA05G0206200, ORGLA05G0206700, ORGLA05G0207400, ORGLA05G0207500, ORGLA05G0207700, ORGLA05G0208700, ORGLA05G0208800, ORGLA05G0209600, ORGLA05G0209800, ORGLA05G0209900, ORGLA05G0210400, ORGLA05G0210800, ORGLA05G0210900, ORGLA05G0211000,
ORGLA05G0212100, ORGLA05G0212400, ORGLA05G0212800, ORGLA05G0213000, ORGLA05G0213600, ORGLA05G0213900, ORGLA05G0214900, ORGLA05G0215100, ORGLA05G0215400, ORGLA05G0215500, ORGLA05G0215600, ORGLA05G0216100, ORGLA05G0217500, ORGLA05G0219200, ORGLA05G0220900, ORGLA05G0221000, ORGLA05G0221700, ORGLA05G0222800, ORGLA05G0223000, ORGLA05G0223100, ORGLA05G0223200, ORGLA05G0224000, ORGLA05G0224100, ORGLA05G0224200, ORGLA05G0225500,
ORGLA05G0226800, ORGLA05G0226900, ORGLA05G0227000, ORGLA05G0227200, ORGLA05G0227400, ORGLA05G0227900, ORGLA05G0228400, ORGLA05G0230100, ORGLA05G0230300, ORGLA05G0230400, ORGLA05G0230500, ORGLA05G0231100, ORGLA05G0231500, ORGLA05G0232200, ORGLA05G0232500, ORGLA05G0232600, ORGLA05G0233100, ORGLA05G0233200, ORGLA05G0233300, ORGLA05G0233500, ORGLA05G0233800, ORGLA05G0234500, ORGLA05G0234600, ORGLA05G0234800, ORGLA05G0235200,
ORGLA05G0235700, ORGLA05G0235800, ORGLA05G0236000, ORGLA05G0236600, ORGLA05G0236800, ORGLA05G0237400, ORGLA05G0238400, ORGLA05G0238600, ORGLA05G0239300, ORGLA05G0239400, ORGLA05G0239500, ORGLA05G0240000, ORGLA05G0240200, ORGLA05G0240700, ORGLA05G0240900, ORGLA05G0241000, ORGLA05G0241500, ORGLA05G0242500, ORGLA05G0243000, ORGLA05G0243200, ORGLA05G0243500, ORGLA05G0243600, ORGLA05G0243900, ORGLA05G0244100, ORGLA05G0244400
